# Cysteine and methionine metabolism - Cognaticolwellia beringensis
KEGG pathway cber00270
Organism: Cognaticolwellia beringensis (Prokaryotes > Bacteria > other Gammaproteobacteria > Cognaticolwellia)
Projected from a reference pathway through KEGG orthologs, so not all of it need apply to this organism.
Class: Metabolism > Amino acid metabolism

Cysteine and methionine are sulfur-containing amino acids. Cysteine is synthesized from serine through different pathways in different organism groups. In bacteria and plants, cysteine is converted from serine (via acetylserine) by transfer of hydrogen sulfide. In animals, methionine-derived homocysteine is used as sulfur source and its condensation product with serine (cystathionine) is converted to cysteine. Cysteine is metabolized to pyruvate in multiple routes. Methionine is an essential amino acid, which animals cannot synthesize. In bacteria and plants, methionine is synthesized from aspartate. S-Adenosylmethionine (SAM), synthesized from methionine and ATP, is a methyl group donor in many important transfer reactions including DNA methylation for regulation of gene expression. SAM may also be used to regenerate methionine in the methionine salvage pathway.

Methionine biosynthesis, aspartate => homoserine => methionine (module M00017, complete in this genome)
(1) L-Aspartate => 4-Phospho-L-aspartate. ATP + L-Aspartate <=> ADP + 4-Phospho-L-aspartate (R00480, EC 2.7.2.4). Catalysed by aspartate kinase: B5D82_18335; bifunctional aspartokinase / homoserine dehydrogenase 1: B5D82_11785; bifunctional aspartokinase / homoserine dehydrogenase 2: B5D82_09880.
(2) 4-Phospho-L-aspartate => L-Aspartate 4-semialdehyde. L-Aspartate 4-semialdehyde + Orthophosphate + NADP+ <=> 4-Phospho-L-aspartate + NADPH + H+ (R02291, EC 1.2.1.11). Catalysed by aspartate-semialdehyde dehydrogenase: B5D82_13040.
(3) L-Aspartate 4-semialdehyde <=> L-Homoserine. L-Homoserine + NAD+ <=> L-Aspartate 4-semialdehyde + NADH + H+ (R01773, EC 1.1.1.3). Catalysed by homoserine dehydrogenase: B5D82_12870; bifunctional aspartokinase / homoserine dehydrogenase 1: B5D82_11785; bifunctional aspartokinase / homoserine dehydrogenase 2: B5D82_09880. Alternatively: L-Homoserine + NADP+ <=> L-Aspartate 4-semialdehyde + NADPH + H+ (R01775, EC 1.1.1.3). Catalysed by homoserine dehydrogenase: B5D82_12870; bifunctional aspartokinase / homoserine dehydrogenase 1: B5D82_11785; bifunctional aspartokinase / homoserine dehydrogenase 2: B5D82_09880.
(4) L-Homoserine <=> O-Succinyl-L-homoserine. Succinyl-CoA + L-Homoserine <=> CoA + O-Succinyl-L-homoserine (R01777, EC 2.3.1.46). Catalysed by homoserine O-succinyltransferase/O-acetyltransferase: B5D82_14175.
(5) O-Succinyl-L-homoserine => L-Cystathionine. O-Succinyl-L-homoserine + L-Cysteine <=> L-Cystathionine + Succinate (R03260, EC 2.5.1.48). Catalysed by cystathionine gamma-synthase: metB (B5D82_09875).
(6) From the product of step 3: L-Homoserine => O-Phospho-L-homoserine. ATP + L-Homoserine <=> ADP + O-Phospho-L-homoserine (R01771, EC 2.7.1.39). Catalysed by homoserine kinase: B5D82_11790.
(7) O-Phospho-L-homoserine => L-Cystathionine. Reaction R13363. No gene is listed for this step.
(8) L-Cystathionine => L-Homocysteine. L-Cystathionine + H2O <=> L-Homocysteine + Ammonia + Pyruvate (R01286, EC 4.4.1.13). Catalysed by cysteine-S-conjugate beta-lyase: B5D82_18285.
(9) L-Homocysteine => L-Methionine. 5-Methyltetrahydrofolate + L-Homocysteine <=> Tetrahydrofolate + L-Methionine (R00946, EC 2.1.1.13). Catalysed by 5-methyltetrahydrofolate--homocysteine methyltransferase: B5D82_14180. Alternatively: 5-Methyltetrahydropteroyltri-L-glutamate + L-Homocysteine <=> Tetrahydropteroyltri-L-glutamate + L-Methionine (R04405, EC 2.1.1.14). Catalysed by 5-methyltetrahydropteroyltriglutamate--homocysteine methyltransferase: B5D82_13410.

Cysteine biosynthesis, serine => cysteine (module M00021, complete in this genome)
(1) L-Serine <=> O-Acetyl-L-serine. L-Serine + Acetyl-CoA <=> O-Acetyl-L-serine + CoA (R00586, EC 2.3.1.30). Catalysed by serine O-acetyltransferase: B5D82_09510, cysE (B5D82_02420).
(2) O-Acetyl-L-serine + Hydrogen sulfide => L-Cysteine. O-Acetyl-L-serine + Hydrogen sulfide <=> L-Cysteine + Acetate (R00897, EC 2.5.1.47). Catalysed by cysteine synthase: cysK (B5D82_19700).

Methionine degradation (module M00035, partly present)
(1) L-Methionine => S-Adenosyl-L-methionine. Orthophosphate + Diphosphate + S-Adenosyl-L-methionine <=> ATP + L-Methionine + H2O (R00177, EC 2.5.1.6). Catalysed by S-adenosylmethionine synthetase: B5D82_03970.
(2) S-Adenosyl-L-methionine => S-Adenosyl-L-homocysteine. S-Adenosyl-L-methionine + DNA cytosine <=> S-Adenosyl-L-homocysteine + 5-Methylcytosine in DNA (R04858, EC 2.1.1.37). Catalysed by DNA (cytosine-5)-methyltransferase 1: B5D82_05220.
(3) S-Adenosyl-L-homocysteine => L-Homocysteine. Reaction R00192. No gene is listed for this step.
(4) L-Serine + L-Homocysteine => L-Cystathionine. Reaction R01290. No gene is listed for this step.

Further reactions
- S-Adenosyl-L-methionine => S-Adenosylmethioninamine. S-Adenosyl-L-methionine + H+ <=> S-Adenosylmethioninamine + CO2 (R00178, EC 4.1.1.50). Catalysed by S-adenosylmethionine decarboxylase: B5D82_08450.
- S-Adenosylmethioninamine => 5'-Methylthioadenosine. S-Adenosylmethioninamine + Putrescine <=> 5'-Methylthioadenosine + Spermidine (R01920, EC 2.5.1.16). Catalysed by spermidine synthase: B5D82_12605, B5D82_06955.
- 5'-Methylthioadenosine => 5-Methylthio-D-ribose. 5'-Methylthioadenosine + H2O <=> Adenine + 5-Methylthio-D-ribose (R01401, EC 3.2.2.9). Catalysed by adenosylhomocysteine nucleosidase: mtnN (B5D82_06755).
- 5'-Methylthioadenosine => S-Methyl-5-thio-D-ribose 1-phosphate. 5'-Methylthioadenosine + Orthophosphate <=> Adenine + S-Methyl-5-thio-D-ribose 1-phosphate (R01402, EC 2.4.2.28). Catalysed by purine-nucleoside/S-methyl-5'-thioadenosine phosphorylase / adenosine deaminase: B5D82_14795.
- S-Adenosyl-L-homocysteine => S-Ribosyl-L-homocysteine. S-Adenosyl-L-homocysteine + H2O <=> S-Ribosyl-L-homocysteine + Adenine (R00194, EC 3.2.2.9). Catalysed by adenosylhomocysteine nucleosidase: mtnN.
- L-Methionine => Methanethiol. L-Methionine + H2O <=> Methanethiol + Ammonia + 2-Oxobutanoate (R00654, EC 4.4.1.11). Catalysed by methionine-gamma-lyase: megL (B5D82_03780).
- Methanethiol => L-Methionine. O-Acetyl-L-homoserine + Methanethiol <=> L-Methionine + Acetate (R00651, EC 2.5.1.49). Catalysed by O-acetylhomoserine (thiol)-lyase: B5D82_19395.
- L-Homoserine => O-Acetyl-L-homoserine. Acetyl-CoA + L-Homoserine <=> CoA + O-Acetyl-L-homoserine (R01776, EC 2.3.1.31). Catalysed by homoserine O-succinyltransferase/O-acetyltransferase: B5D82_14175.
- O-Acetyl-L-homoserine => L-Homocysteine. O-Acetyl-L-homoserine + Hydrogen sulfide <=> L-Homocysteine + Acetate (R01287, EC 2.5.1.49). Catalysed by O-acetylhomoserine (thiol)-lyase: B5D82_19395.
- O-Acetyl-L-homoserine => L-Homocysteine. O-Acetyl-L-homoserine + Thiosulfate + Thioredoxin + H+ <=> L-Homocysteine + Sulfite + Thioredoxin disulfide + Acetate (R02026). Catalysed by cystathionine gamma-synthase: metB; O-acetylhomoserine (thiol)-lyase: B5D82_19395.
- O-Acetyl-L-homoserine => L-Cystathionine. O-Acetyl-L-homoserine + L-Cysteine <=> L-Cystathionine + Acetate (R03217, EC 2.5.1.48). Catalysed by cystathionine gamma-synthase: metB.
- O-Succinyl-L-homoserine => 2-Oxobutanoate. O-Succinyl-L-homoserine + H2O <=> 2-Oxobutanoate + Succinate + Ammonia (R00999, EC 2.5.1.48). Catalysed by cystathionine gamma-synthase: metB.
- 2-Oxobutanoate <=> (S)-2-Aminobutanoate. (S)-2-Aminobutanoate + 2-Oxoglutarate <=> 2-Oxobutanoate + L-Glutamate (R10991, EC 2.6.1.42). Catalysed by branched-chain amino acid aminotransferase: B5D82_08760.
- (S)-2-Aminobutanoate => gamma-L-Glutamyl-L-2-aminobutyrate. ATP + L-Glutamate + (S)-2-Aminobutanoate <=> ADP + Orthophosphate + gamma-L-Glutamyl-L-2-aminobutyrate (R10993, EC 6.3.2.2). Catalysed by glutamate---cysteine ligase: B5D82_18950, B5D82_01035.
- gamma-L-Glutamyl-L-2-aminobutyrate => Ophthalmate. ATP + gamma-L-Glutamyl-L-2-aminobutyrate + Glycine <=> ADP + Orthophosphate + Ophthalmate (R10994, EC 6.3.2.3). Catalysed by glutathione synthase: B5D82_03960.
- O-Succinyl-L-homoserine => L-Homocysteine. O-Succinyl-L-homoserine + Hydrogen sulfide <=> L-Homocysteine + Succinate (R01288, EC 2.5.1.48). Catalysed by cystathionine gamma-synthase: metB.
- L-Cysteine <=> Pyruvate. L-Cysteine + H2O <=> Hydrogen sulfide + Pyruvate + Ammonia (R00782, EC 4.4.1.13). Catalysed by cysteine-S-conjugate beta-lyase: B5D82_18285.
- 3-Sulfino-L-alanine => 3-Sulfinylpyruvate. 3-Sulfino-L-alanine + 2-Oxoglutarate <=> 3-Sulfinylpyruvate + L-Glutamate (R02619, EC 2.6.1.1). Catalysed by aspartate aminotransferase: B5D82_08870.
- Mercaptopyruvate => Pyruvate. Mercaptopyruvate + Thioredoxin <=> Hydrogen sulfide + Pyruvate + Thioredoxin disulfide (R03105, EC 2.8.1.2). Catalysed by thiosulfate/3-mercaptopyruvate sulfurtransferase: B5D82_10400.
- L-Cysteine <=> Mercaptopyruvate. L-Cysteine + 2-Oxoglutarate <=> Mercaptopyruvate + Glutamate (R00896, EC 2.6.1.1). Catalysed by aspartate aminotransferase: B5D82_08870.
- L-Cysteate <=> 3-Sulfopyruvate. L-Cysteate + 2-Oxoglutarate <=> 3-Sulfopyruvate + L-Glutamate (R02433, EC 2.6.1.1). Catalysed by aspartate aminotransferase: B5D82_08870.
- L-Cysteate => HSO3- + Pyruvate. L-Cysteate + H2O <=> Pyruvate + HSO3- + Ammonia (R07634, EC 4.4.1.25). Catalysed by L-cysteate sulfo-lyase: B5D82_04565.
- L-Cystine => Thiocysteine. L-Cystine + H2O <=> Pyruvate + Ammonia + Thiocysteine (R02408, EC 4.4.1.13). Catalysed by cysteine-S-conjugate beta-lyase: B5D82_18285.
- L-Serine => Dehydroalanine. L-Serine <=> Dehydroalanine + H2O (R00590, EC 4.3.1.17). Catalysed by L-serine dehydratase: B5D82_04835, B5D82_13800.
- O-Phospho-L-serine <=> 3-Phosphonooxypyruvate. O-Phospho-L-serine + 2-Oxoglutarate <=> 3-Phosphonooxypyruvate + L-Glutamate (R04173, EC 2.6.1.52). Catalysed by phosphoserine aminotransferase: B5D82_16850.
- 3-Phosphonooxypyruvate <=> 3-Phospho-D-glycerate. 3-Phospho-D-glycerate + NAD+ <=> 3-Phosphonooxypyruvate + NADH + H+ (R01513, EC 1.1.1.95). Catalysed by D-3-phosphoglycerate dehydrogenase / 2-oxoglutarate reductase: B5D82_01785.
- O-Phospho-L-serine => L-Cysteine. O-Phospho-L-serine + Hydrogen sulfide <=> L-Cysteine + Orthophosphate (R07274, EC 2.5.1.47). Catalysed by cysteine synthase: cysK.
- 1-Aminocyclopropane-1-carboxylate => 2-Oxobutanoate. 1-Aminocyclopropane-1-carboxylate + H2O <=> 2-Oxobutanoate + Ammonia (R00997, EC 3.5.99.7). Catalysed by 1-aminocyclopropane-1-carboxylate deaminase: B5D82_06395.
- L-Methionine S-oxide => L-Methionine. L-Methionine + Thioredoxin disulfide + H2O <=> L-Methionine S-oxide + Thioredoxin (R02025, EC 1.8.4.14). Catalysed by L-methionine (R)-S-oxide reductase: B5D82_18440.
- (2R)-3-Sulfolactate <=> 3-Sulfopyruvate. (2R)-3-Sulfolactate + NAD+ <=> 3-Sulfopyruvate + NADH + H+ (R07136, EC 1.1.1.37). Catalysed by malate dehydrogenase: B5D82_00320.
- D-Cysteate + H2O <=> Pyruvate + HSO3- + Ammonia (R13759). Catalysed by L-cysteate sulfo-lyase: B5D82_04565.

Modules complete in this genome
- Cysteine biosynthesis, serine => cysteine (M00021)
- Methionine biosynthesis, aspartate => homoserine => methionine (M00017)
